Chorismate biosynthesis in Pseudomonas prosekii

Class: Metabolic intermediate biosynthesis. Proteins placed by automatic annotation (unreviewed entries).

Sub-pathway: chorismate from D-erythrose 4-phosphate and phosphoenolpyruvate
Step 1 of 7: 3-deoxy-7-phosphoheptulonate synthase (EC 2.5.1.54). Genes: CS078_03825 (A0A3L8CY89), CS078_08225 (A0A3L8D112)
  D-erythrose 4-phosphate + phosphoenolpyruvate + H2O = 7-phospho-2-dehydro-3-deoxy-D-arabino-heptonate + phosphate [RHEA:14717]
Step 2 of 7: 3-dehydroquinate synthase (EC 4.2.3.4). Genes: aroB (CS078_22560, A0A3L8CCU2)
  7-phospho-2-dehydro-3-deoxy-D-arabino-heptonate = 3-dehydroquinate + phosphate [RHEA:21968]
Step 3 of 7: 3-dehydroquinate dehydratase (EC 4.2.1.10). Genes: aroQ (CS078_15225, A0A1H1TXB3), aroQ (CS078_05555, A0A3L8D064)
  3-dehydroquinate = 3-dehydroshikimate + H2O [RHEA:21096]
Step 4 of 7: shikimate dehydrogenase (NADP(+)) (EC 1.1.1.25). Genes: aroE (CS078_00500, A0A3L8CPZ7), aroE (CS078_05550, A0A3L8CXW7)
  shikimate + NADP(+) = 3-dehydroshikimate + NADPH + H(+) [RHEA:17737]
Step 5 of 7: shikimate kinase (EC 2.7.1.71). Genes: aroK (CS078_22555, A0A3L8CY55)
  shikimate + ATP = 3-phosphoshikimate + ADP + H(+) [RHEA:13121]
Step 6 of 7: 3-phosphoshikimate 1-carboxyvinyltransferase (EC 2.5.1.19). Genes: aroA (CS078_23475, A0A3L8D0B3)
  3-phosphoshikimate + phosphoenolpyruvate = 5-O-(1-carboxyvinyl)-3-phosphoshikimate + phosphate [RHEA:21256]
Step 7 of 7: chorismate synthase (EC 4.2.3.5). Genes: aroC (CS078_24055, A0A1H1PSB1)
  5-O-(1-carboxyvinyl)-3-phosphoshikimate = chorismate + phosphate [RHEA:21020]
